TCEA1: predicted functional interactions
Reactome functional interaction network. Organism: Homo sapiens.

TCEA1 has a predicted functional interaction (classifier score) with CDK8 (0.96), ELOF1 (0.89), GTF2A1 (0.92), GTF2A2 (0.93), GTF2B (0.99), GTF2E1 (0.98), GTF2E2 (0.98), KLF6 (0.90), MED14 (0.92), MED17 (0.91), MED20 (0.89), MED4 (0.96), MED6 (0.92), MEF2D (0.90), SF3B3 (0.91), SP7 (0.90), TAF11 (0.92), TAF1L (0.91), TAF6 (0.89), TBP (0.96), TCEA2 (0.94), TFAM (0.93).